# Coenzyme metabolism > iron-sulfur cluster assembly machinery > mitochondrial ISC system > transfer phase > scaffold protein (NFU4/5)

Organism: Setaria italica
Source: MapMan bin assignment (PLAZA 5.0)

Genes assigned to this bin (3):
- Seita.7G267800
- Seita.8G065900
- Seita.9G267100

Identifier: 7.11.2.2.2
Parent bin: Coenzyme metabolism > iron-sulfur cluster assembly machinery > mitochondrial ISC system > transfer phase
